Organism: Agrocybe pediades. Proteins placed by automatic annotation (unreviewed entries).

Sub-pathway: prephenate from chorismate
Step 1 of 1: chorismate mutase (EC 5.4.99.5). Genes: D9613_006115 (A0A8H4QTS4)
  chorismate = prephenate [RHEA:13897]

Pathway: prephenate biosynthesis (metabolic intermediate biosynthesis) in Agrocybe pediades.
